Dimethylallyl diphosphate biosynthesis in Fusarium kuroshium

Class: Isoprenoid biosynthesis. Proteins placed by automatic annotation (unreviewed entries).

Sub-pathway: dimethylallyl diphosphate from isopentenyl diphosphate
Step 1 of 1: isopentenyl-diphosphate Delta-isomerase (EC 5.3.3.2). Genes: CDV36_007263 (A0A3M2S686)
  isopentenyl diphosphate = dimethylallyl diphosphate [RHEA:23284]
